Hexose metabolism in Notodromas monacha

Class: Carbohydrate metabolism. Proteins placed by automatic annotation (unreviewed entries).

Member: hexokinase (EC 2.7.1.1); glucokinase (EC 2.7.1.2). Genes: NMOB1V02_LOCUS4544 (A0A7R9BLQ4), NMOB1V02_LOCUS9362 (A0A7R9BXE2)
  D-glucose + ATP = D-glucose 6-phosphate + ADP + H(+) [RHEA:17825]
  a D-hexose + ATP = a D-hexose 6-phosphate + ADP + H(+) [RHEA:22740]
  D-fructose + ATP = D-fructose 6-phosphate + ADP + H(+) [RHEA:16125]
